AGORA2 Lactobacillus brevis KB290: Glycerophospholipid metabolism
Organism: Lactobacillus brevis KB290
127 reactions and 52 genes.
Reactions are grouped by the subsystem they have in other AGORA2 strains.

1. 1,3-propanediol dehydrogenase, reversible (13PPDHr), EC 1.1.1.202
   3-Hydroxypropanal + proton + Nicotinamide adenine dinucleotide - reduced <-> Propane-1,3-diol + Nicotinamide adenine dinucleotide  (cytoplasm)
   Genes: LVISKB_RS11275 or DQN51_RS11610 or DQN51_RS11610 or LVISKB_RS11275

2. 14-methyl-hexa-decanoyl-ACP[acyl-carrier-protein] transferase (AIHPDCOATA), EC 2.3.1.180
   14-methyl-hexa-decanoyl-ACP + Coenzyme A <-> acyl carrier protein + fa12coa,Anteiso-C17:0 CoA Anteisoheptadecanoyl-CoA  (cytoplasm)
   Genes: LVISKB_RS05190

3. 2-methylbutanoyl-CoA[acyl-carrier-protein] transferase (2MBCOATA), EC 2.3.1.180
   2-methylbutanoyl-CoA(4-) + acyl carrier protein <-> 2-methylbutanoyl-ACP,2-methylbutyryl-ACP + Coenzyme A  (cytoplasm)
   Genes: LVISKB_RS05190

4. 12-methyl-tetra-decanoyl-ACP[acyl-carrier-protein] transferase (AIPDCOATA), EC 2.3.1.180
   12-methyl-tetra-decanoyl-ACP + Coenzyme A <-> acyl carrier protein + fa4coa,Anteiso-C15:0 CoA Anteisopentadecanoyl-CoA  (cytoplasm)
   Genes: LVISKB_RS05190

5. 2-methylpropionyl-CoA[acyl-carrier-protein] transferase (IBCOATA), EC 2.3.1.180
   acyl carrier protein + isobutyryl-CoA(4-) <-> 2-methylpropionyl-ACP,isobutyryl-ACP + Coenzyme A  (cytoplasm)
   Genes: LVISKB_RS05190

6. 14-methyl-pentadecanoyl-ACP[acyl-carrier-protein] transferase (IHDCOATA), EC 2.3.1.180
   14-methyl-pentadecanoyl-ACP + Coenzyme A <-> acyl carrier protein + fa6coa,Iso-C16:0 CoA Isohexadecanoyl-CoA  (cytoplasm)
   Genes: LVISKB_RS05190

7. 15-methyl-hexa-decanoyl-ACP[acyl-carrier-protein] transferase (IHPDCOATA), EC 2.3.1.180
   15-methyl-hexa-decanoyl-ACP + Coenzyme A <-> acyl carrier protein + fa11coa, Iso-C17:0 CoA Isoheptadecanoyl-CoA  (cytoplasm)
   Genes: LVISKB_RS05190

8. 13-methyl-tetra-decanoyl-ACP[acyl-carrier-protein] transferase (IPDCOATA), EC 2.3.1.180
   13-methyl-tetra-decanoyl-ACP + Coenzyme A <-> acyl carrier protein + fa3coa,Iso-C15:0 CoA Isopentadecanoyl-CoA  (cytoplasm)
   Genes: LVISKB_RS05190

9. 12-methyl-tridecanoyl-ACP[acyl-carrier-protein] transferase (ITDCOATA), EC 2.3.1.180
   12-methyl-tridecanoyl-ACP + Coenzyme A <-> acyl carrier protein + fa1coa,Iso-C14:0 CoA Isotetradecanoyl-CoA  (cytoplasm)
   Genes: LVISKB_RS05190

10. 3-methylbutanoyl-CoA[acyl-carrier-protein] transferase (IVCOATA), EC 2.3.1.180
   acyl carrier protein + Isovaleryl-CoA <-> 3-methylbutanoyl-ACP,isovaleryl-ACP + Coenzyme A  (cytoplasm)
   Genes: LVISKB_RS05190

11. hexadecanoyl-ACP[acyl-carrier-protein] transferase (PMTCOATA), EC 2.3.1.180
   Coenzyme A + Palmitoyl-ACP (n-C16:0ACP) <-> acyl carrier protein + Palmitoyl-CoA (n-C16:0CoA)  (cytoplasm)
   Genes: LVISKB_RS05190

12. stearyl-ACP[acyl-carrier-protein] transferase (STCOATA), EC 2.3.1.180
   Coenzyme A + Octadecanoyl-ACP (n-C18:0ACP) <-> acyl carrier protein + Stearoyl-CoA (n-C18:0CoA)  (cytoplasm)
   Genes: LVISKB_RS05190

13. tetradecanoyl-ACP[acyl-carrier-protein] transferase (TDCOATA), EC 2.3.1.180
   Coenzyme A + Myristoyl-ACP (n-C14:0ACP) <-> acyl carrier protein + Tetradecanoyl-CoA (n-C14:0CoA)  (cytoplasm)
   Genes: LVISKB_RS05190

14. myristoyl-1-acylglycerol-3-phosphate O-acyltransferase (ACOAAGPAT140), EC 2.3.1.51
   1-tetradecanoyl-sn-glycerol 3-phosphate + Tetradecanoyl-CoA (n-C14:0CoA) -> Coenzyme A + 1,2-ditetradecanoyl-sn-glycerol 3-phosphate  (cytoplasm)
   Genes: WP_051053373.1 or LVISKB_RS06435

15. CDP-diacylglycerol synthetase (n-C14:0) (DASYN140), EC 2.7.7.41
   CTP + proton + 1,2-ditetradecanoyl-sn-glycerol 3-phosphate -> CDP-1,2-ditetradecanoylglycerol + Diphosphate  (cytoplasm)
   Genes: LVISKB_RS06375 or WP_011668019.1

16. Phosphatidylglycerol synthase (n-C14:0) (PGSA140), EC 2.7.8.5
   CDP-1,2-ditetradecanoylglycerol + Glycerol 3-phosphate -> CMP + proton + Phosphatidylglycerophosphate (ditetradecanoyl, n-C14:0)  (cytoplasm)
   Genes: pgsA or LVISKB_RS04070

17. phosphatidylglycerol phosphate phosphatase (n-C14:0) (PGPP140), EC 3.1.3.27
   Water + Phosphatidylglycerophosphate (ditetradecanoyl, n-C14:0) -> Phosphatidylglycerol (ditetradecanoyl, n-C14:0) + hydrogenphosphate  (cytoplasm)
   Genes: DQN51_RS04520

18. myristoyl-cardiolipin synthase (CLPNS140), EC 2.7.8.-
   2 Phosphatidylglycerol (ditetradecanoyl, n-C14:0) <-> cardiolipin (tetratetradecanoyl, n-C14:0) + Glycerol  (cytoplasm)
   Genes: LVISKB_RS11805

19. palmitoyl-cardiolipin synthase (CLPNS160), EC 2.7.8.-
   2 Phosphatidylglycerol (dihexadecanoyl, n-C16:0) <-> cardiolipin (tetrahexadecanoyl, n-C16:0) + Glycerol  (cytoplasm)
   Genes: LVISKB_RS11805

20. stearoyl-cardiolipin synthase (CLPNS180), EC 2.7.8.-
   2 Phosphatidylglycerol (dioctadecanoyl, n-C18:0) <-> cardiolipin (tetraoctadecanoyl, n-C18:0) + Glycerol  (cytoplasm)
   Genes: LVISKB_RS11805

21. anteisopentadecanoyl-cardiolipin synthase (CLPNSAI15), EC 2.7.8.-
   2 Phosphatidylglycerol (12-methyl-tetradecanoyl, anteiso-C15) <-> cardiolipin (12-methyl-tetradecanoyl, anteiso-C15) + Glycerol  (cytoplasm)
   Genes: LVISKB_RS11805

22. anteisoheptadecanoyl-cardiolipin synthase (CLPNSAI17), EC 2.7.8.-
   2 Phosphatidylglycerol (14-methyl-hexadecanoyl, anteiso-C17) <-> cardiolipin (14-methyl-hexadecanoyl, anteiso-C17) + Glycerol  (cytoplasm)
   Genes: LVISKB_RS11805

23. isotetradecanoyl-cardiolipin synthase (CLPNSI14), EC 2.7.8.-
   2 Phosphatidylglycerol (12-methyltridecanoyl, iso-C14) <-> cardiolipin (12-methyl-tridecanoyl, iso-C14) + Glycerol  (cytoplasm)
   Genes: LVISKB_RS11805

24. isopentadecanoyl-cardiolipin synthase (CLPNSI15), EC 2.7.8.-
   2 Phosphatidylglycerol (13-methyltetradecanoyl, iso-C15) <-> cardiolipin (13-methyl-tetradecanoyl, iso-C15) + Glycerol  (cytoplasm)
   Genes: LVISKB_RS11805

25. isohexadecanoyl-cardiolipin synthase (CLPNSI16), EC 2.7.8.-
   2 Phosphatidylglycerol (14-methylpentadecanoyl, iso-C16) <-> cardiolipin (14-methyl-pentadecanoyl, iso-C16) + Glycerol  (cytoplasm)
   Genes: LVISKB_RS11805

26. isoheptadecanoyl-cardiolipin synthase (CLPNSI17), EC 2.7.8.-
   2 Phosphatidylglycerol (15-methyl-hexadecanoyl, iso-C17) <-> cardiolipin (15-methyl-hexadecanoyl, iso-C17) + Glycerol  (cytoplasm)
   Genes: LVISKB_RS11805

27. Glycerol dehydrogenase (GLYCDx), EC 1.1.1.6
   Glycerol + Nicotinamide adenine dinucleotide -> glycerone + proton + Nicotinamide adenine dinucleotide - reduced  (cytoplasm)
   Genes: WP_015474493.1 or LVISKB_RS11135 or LVISKB_RS11135 or WP_015474493.1

28. Glycerol Kinase (GLYK), EC 2.7.1.30
   ATP + Glycerol -> ADP + Glycerol 3-phosphate + proton  (cytoplasm)
   Genes: LVISKB_RS05360 or WP_011667032.1 or LVISKB_RS01125 or WP_011667623.1

29. glycerol-3-phosphate acyltransferase (C12:0) (G3PAT120), EC 2.3.1.15
   Dodecanoyl-ACP (n-C12:0ACP) + Glycerol 3-phosphate -> 1-acyl-sn-glycerol 3-phosphate(2-) + acyl carrier protein  (cytoplasm)
   Genes: LVISKB_RS05085 and unknown gene

30. 1-tetradecanoyl-sn-glycerol 3-phosphate O-acyltransferase (n-C12:0) (AGPAT120), EC 2.3.1.51
   1-acyl-sn-glycerol 3-phosphate(2-) + Dodecanoyl-ACP (n-C12:0ACP) -> acyl carrier protein + 1,2-didodecanoyl-sn-glycerol 3-phosphate  (cytoplasm)
   Genes: LVISKB_RS06435 or WP_051053373.1

31. CDP-diacylglycerol synthetase (n-C12:0) (DASYN120), EC 2.7.7.41
   CTP + proton + 1,2-didodecanoyl-sn-glycerol 3-phosphate -> CDP-1,2-didodecanoylglycerol + Diphosphate  (cytoplasm)
   Genes: LVISKB_RS06375 or WP_011668019.1

32. Phosphatidylglycerol synthase (n-C12:0) (PGSA120), EC 2.7.8.5
   CDP-1,2-didodecanoylglycerol + Glycerol 3-phosphate -> CMP + proton + Phosphatidylglycerophosphate (didodecanoyl, n-C12:0)  (cytoplasm)
   Genes: pgsA or LVISKB_RS04070

33. phosphatidylglycerol phosphate phosphatase (n-C14:0) (PGPP120), EC 3.1.3.27
   Water + Phosphatidylglycerophosphate (didodecanoyl, n-C12:0) -> Phosphatidylglycerol (didodecanoyl, n-C12:0) + hydrogenphosphate  (cytoplasm)
   Genes: DQN51_RS04520

34. glycerol-3-phosphate acyltransferase (C14:0) (G3PAT140), EC 2.3.1.15
   Glycerol 3-phosphate + Myristoyl-ACP (n-C14:0ACP) -> 1-tetradecanoyl-sn-glycerol 3-phosphate + acyl carrier protein  (cytoplasm)
   Genes: LVISKB_RS05085 and unknown gene

35. 1-tetradecanoyl-sn-glycerol 3-phosphate O-acyltransferase (n-C14:0) (AGPAT140), EC 2.3.1.51
   1-tetradecanoyl-sn-glycerol 3-phosphate + Myristoyl-ACP (n-C14:0ACP) -> acyl carrier protein + 1,2-ditetradecanoyl-sn-glycerol 3-phosphate  (cytoplasm)
   Genes: LVISKB_RS06435 or WP_051053373.1

36. glycerol-3-phosphate acyltransferase (C14:1) (G3PAT141), EC 2.3.1.15
   Glycerol 3-phosphate + cis-tetradec-7-enoyl-[acyl-carrier protein] (n-C14:1) -> 1-tetradec-7-enoyl-sn-glycerol 3-phosphate + acyl carrier protein  (cytoplasm)
   Genes: LVISKB_RS05085 and unknown gene

37. 1-tetradec-7-enoyl-sn-glycerol 3-phosphate O-acyltransferase (n-C14:1) (AGPAT141), EC 2.3.1.51
   1-tetradec-7-enoyl-sn-glycerol 3-phosphate + cis-tetradec-7-enoyl-[acyl-carrier protein] (n-C14:1) -> acyl carrier protein + 1,2-ditetradec-7-enoyl-sn-glycerol 3-phosphate  (cytoplasm)
   Genes: LVISKB_RS06435 or WP_051053373.1

38. CDP-diacylglycerol synthetase (n-C14:1) (DASYN141), EC 2.7.7.41
   CTP + proton + 1,2-ditetradec-7-enoyl-sn-glycerol 3-phosphate -> CDP-1,2-ditetradec-7-enoylglycerol + Diphosphate  (cytoplasm)
   Genes: WP_011668019.1 or LVISKB_RS06375

39. Phosphatidylglycerol synthase (n-C14:1) (PGSA141), EC 2.7.8.5
   CDP-1,2-ditetradec-7-enoylglycerol + Glycerol 3-phosphate -> CMP + proton + Phosphatidylglycerophosphate (ditetradec-7-enoyl, n-C14:1)  (cytoplasm)
   Genes: pgsA or LVISKB_RS04070

40. phosphatidylglycerol phosphate phosphatase (n-C14:1) (PGPP141), EC 3.1.3.27
   Water + Phosphatidylglycerophosphate (ditetradec-7-enoyl, n-C14:1) -> Phosphatidylglycerol (ditetradec-7-enoyl, n-C14:1) + hydrogenphosphate  (cytoplasm)
   Genes: DQN51_RS04520

41. glycerol-3-phosphate acyltransferase (C16:0) (G3PAT160), EC 2.3.1.15
   Glycerol 3-phosphate + Palmitoyl-ACP (n-C16:0ACP) -> 1-hexadecanoyl-sn-glycerol 3-phosphate + acyl carrier protein  (cytoplasm)
   Genes: LVISKB_RS05085 and unknown gene

42. palmitoyl-1-acylglycerol-3-phosphate O-acyltransferase (ACOAAGPAT160), EC 2.3.1.51
   1-hexadecanoyl-sn-glycerol 3-phosphate + Palmitoyl-CoA (n-C16:0CoA) -> Coenzyme A + 1,2-dihexadecanoyl-sn-glycerol 3-phosphate  (cytoplasm)
   Genes: LVISKB_RS06435 or WP_051053373.1

43. CDP-diacylglycerol synthetase (n-C16:0) (DASYN160), EC 2.7.7.41
   CTP + proton + 1,2-dihexadecanoyl-sn-glycerol 3-phosphate -> CDP-1,2-dihexadecanoylglycerol + Diphosphate  (cytoplasm)
   Genes: LVISKB_RS06375 or WP_011668019.1

44. Phosphatidylglycerol synthase (n-C16:0) (PGSA160), EC 2.7.8.5
   CDP-1,2-dihexadecanoylglycerol + Glycerol 3-phosphate -> CMP + proton + Phosphatidylglycerophosphate (dihexadecanoyl, n-C16:0)  (cytoplasm)
   Genes: LVISKB_RS04070 or pgsA

45. phosphatidylglycerol phosphate phosphatase (n-C16:0) (PGPP160), EC 3.1.3.27
   Water + Phosphatidylglycerophosphate (dihexadecanoyl, n-C16:0) -> Phosphatidylglycerol (dihexadecanoyl, n-C16:0) + hydrogenphosphate  (cytoplasm)
   Genes: DQN51_RS04520

46. 1-hexadecanoyl-sn-glycerol 3-phosphate O-acyltransferase (n-C16:0) (AGPAT160), EC 2.3.1.51
   1-hexadecanoyl-sn-glycerol 3-phosphate + Palmitoyl-ACP (n-C16:0ACP) -> acyl carrier protein + 1,2-dihexadecanoyl-sn-glycerol 3-phosphate  (cytoplasm)
   Genes: LVISKB_RS06435 or WP_051053373.1

47. glycerol-3-phosphate acyltransferase (C16:1) (G3PAT161), EC 2.3.1.15
   Glycerol 3-phosphate + cis-hexadec-9-enoyl-[acyl-carrier protein] (n-C16:1) -> 1-hexadec-9-enoyl-sn-glycerol 3-phosphate + acyl carrier protein  (cytoplasm)
   Genes: LVISKB_RS05085 and unknown gene

48. 1-hexadec-7-enoyl-sn-glycerol 3-phosphate O-acyltransferase (n-C16:1) (AGPAT161), EC 2.3.1.51
   1-hexadec-9-enoyl-sn-glycerol 3-phosphate + cis-hexadec-9-enoyl-[acyl-carrier protein] (n-C16:1) -> acyl carrier protein + 1,2-dihexadec-9-enoyl-sn-glycerol 3-phosphate  (cytoplasm)
   Genes: LVISKB_RS06435 or WP_051053373.1

49. CDP-diacylglycerol synthetase (n-C16:1) (DASYN161), EC 2.7.7.41
   CTP + proton + 1,2-dihexadec-9-enoyl-sn-glycerol 3-phosphate -> CDP-1,2-dihexadec-9-enoylglycerol + Diphosphate  (cytoplasm)
   Genes: LVISKB_RS06375 or WP_011668019.1

50. Phosphatidylglycerol synthase (n-C16:1) (PGSA161), EC 2.7.8.5
   CDP-1,2-dihexadec-9-enoylglycerol + Glycerol 3-phosphate -> CMP + proton + Phosphatidylglycerophosphate (dihexadec-9-enoyl, n-C16:1)  (cytoplasm)
   Genes: pgsA or LVISKB_RS04070

51. phosphatidylglycerol phosphate phosphatase (n-C16:1) (PGPP161), EC 3.1.3.27
   Water + Phosphatidylglycerophosphate (dihexadec-9-enoyl, n-C16:1) -> Phosphatidylglycerol (dihexadec-9-enoyl, n-C16:1) + hydrogenphosphate  (cytoplasm)
   Genes: DQN51_RS04520

52. glycerol-3-phosphate acyltransferase (C18:0) (G3PAT180), EC 2.3.1.15
   Glycerol 3-phosphate + Octadecanoyl-ACP (n-C18:0ACP) -> 1-octadecanoyl-sn-glycerol 3-phosphate + acyl carrier protein  (cytoplasm)
   Genes: unknown gene and LVISKB_RS05085

53. stearoyl-1-acylglycerol-3-phosphate O-acyltransferase (ACOAAGPAT180), EC 2.3.1.51
   1-octadecanoyl-sn-glycerol 3-phosphate + Stearoyl-CoA (n-C18:0CoA) -> Coenzyme A + 1,2-dioctadecanoyl-sn-glycerol 3-phosphate  (cytoplasm)
   Genes: LVISKB_RS06435 or WP_051053373.1

54. CDP-diacylglycerol synthetase (n-C18:0) (DASYN180), EC 2.7.7.41
   CTP + proton + 1,2-dioctadecanoyl-sn-glycerol 3-phosphate -> CDP-1,2-dioctadecanoylglycerol + Diphosphate  (cytoplasm)
   Genes: WP_011668019.1 or LVISKB_RS06375

55. Phosphatidylglycerol synthase (n-C18:0) (PGSA180), EC 2.7.8.5
   CDP-1,2-dioctadecanoylglycerol + Glycerol 3-phosphate -> CMP + proton + Phosphatidylglycerophosphate (dioctadecanoyl, n-C18:0)  (cytoplasm)
   Genes: LVISKB_RS04070 or pgsA

56. phosphatidylglycerol phosphate phosphatase (n-C18:0) (PGPP180), EC 3.1.3.27
   Water + Phosphatidylglycerophosphate (dioctadecanoyl, n-C18:0) -> Phosphatidylglycerol (dioctadecanoyl, n-C18:0) + hydrogenphosphate  (cytoplasm)
   Genes: DQN51_RS04520

57. Phosphatidylserine syntase (n-C18:0) (PSSA180), EC 2.7.8.8
   CDP-1,2-dioctadecanoylglycerol + L-serine -> CMP + proton + phosphatidylserine (dioctadecanoyl, n-C18:0)  (cytoplasm)

58. Phosphatidylserine decarboxylase (n-C18:0) (PSD180), EC 4.1.1.65
   proton + phosphatidylserine (dioctadecanoyl, n-C18:0) -> Carbon dioxide + phosphatidylethanolamine (dioctadecanoyl, n-C18:0)  (cytoplasm)

59. 1-octadecanoyl-sn-glycerol 3-phosphate O-acyltransferase (n-C18:0) (AGPAT180), EC 2.3.1.51
   1-octadecanoyl-sn-glycerol 3-phosphate + Octadecanoyl-ACP (n-C18:0ACP) -> acyl carrier protein + 1,2-dioctadecanoyl-sn-glycerol 3-phosphate  (cytoplasm)
   Genes: LVISKB_RS06435 or WP_051053373.1

60. glycerol-3-phosphate acyltransferase (C18:1) (G3PAT181), EC 2.3.1.15
   Glycerol 3-phosphate + cis-octadec-11-enoyl-[acyl-carrier protein] (n-C18:1) -> 1-octadec-11-enoyl-sn-glycerol 3-phosphate + acyl carrier protein  (cytoplasm)
   Genes: LVISKB_RS05085 and unknown gene

61. 1-octadec-7-enoyl-sn-glycerol 3-phosphate O-acyltransferase (n-C18:1) (AGPAT181), EC 2.3.1.51
   1-octadec-11-enoyl-sn-glycerol 3-phosphate + cis-octadec-11-enoyl-[acyl-carrier protein] (n-C18:1) -> acyl carrier protein + 1,2-dioctadec-11-enoyl-sn-glycerol 3-phosphate  (cytoplasm)
   Genes: WP_051053373.1 or LVISKB_RS06435

62. CDP-diacylglycerol synthetase (n-C18:1) (DASYN181), EC 2.7.7.41
   CTP + proton + 1,2-dioctadec-11-enoyl-sn-glycerol 3-phosphate -> CDP-1,2-dioctadec-11-enoylglycerol + Diphosphate  (cytoplasm)
   Genes: WP_011668019.1 or LVISKB_RS06375

63. Phosphatidylglycerol synthase (n-C18:1) (PGSA181), EC 2.7.8.5
   CDP-1,2-dioctadec-11-enoylglycerol + Glycerol 3-phosphate -> CMP + proton + Phosphatidylglycerophosphate (dioctadec-11-enoyl, n-C18:1)  (cytoplasm)
   Genes: LVISKB_RS04070 or pgsA

64. phosphatidylglycerol phosphate phosphatase (n-C18:1) (PGPP181), EC 3.1.3.27
   Water + Phosphatidylglycerophosphate (dioctadec-11-enoyl, n-C18:1) -> Phosphatidylglycerol (dioctadec-11-enoyl, n-C18:1) + hydrogenphosphate  (cytoplasm)
   Genes: DQN51_RS04520

65. anteisopentadecanoyl-glycerol-3-phosphate O-acyltransferase (G3PATAI15), EC 2.3.1.15
   fa4coa,Anteiso-C15:0 CoA Anteisopentadecanoyl-CoA + Glycerol 3-phosphate + proton -> 1-anteisopentadecanoyl-sn-glycerol 3-phosphate (12-methyl-tetradecanoyl, anteiso-C15) + Coenzyme A  (cytoplasm)
   Genes: LVISKB_RS05085 and unknown gene

66. anteisopentadecanoyl-1-acylglycerol-3-phosphate O-acyltransferase (ACOAAGPATAI15), EC 2.3.1.51
   1-anteisopentadecanoyl-sn-glycerol 3-phosphate (12-methyl-tetradecanoyl, anteiso-C15) + fa4coa,Anteiso-C15:0 CoA Anteisopentadecanoyl-CoA -> Coenzyme A + proton + 1,2-dianteisopentadecanoyl-sn-glycerol 3-phosphate (12-methyl-tetradecanoyl, anteiso-C15)  (cytoplasm)
   Genes: LVISKB_RS06435 or WP_051053373.1

67. anteisopentadecanoyl-phosphatidate cytidylyltransferase (DASYNAI15), EC 2.7.7.41
   CTP + proton + 1,2-dianteisopentadecanoyl-sn-glycerol 3-phosphate (12-methyl-tetradecanoyl, anteiso-C15) -> CDP-1,2-dianteisopentadecanoylglycerol (12-methyl-tetradecanoyl, anteiso-C15) + Diphosphate  (cytoplasm)
   Genes: LVISKB_RS06375 or WP_011668019.1

68. anteisopentadecanoyl-CDPdiacylglycerolsn-glycerol-3-phosphate 3-phosphatidyltransferase (PGSAAI15), EC 2.7.8.5
   CDP-1,2-dianteisopentadecanoylglycerol (12-methyl-tetradecanoyl, anteiso-C15) + Glycerol 3-phosphate -> CMP + proton + Phosphatidylglycerophosphate (12-methyl-tetradecanoyl, anteiso-C15)  (cytoplasm)
   Genes: LVISKB_RS04070 or pgsA

69. anteisopentadecanoyl-Phosphatidylglycerophosphate phosphohydrolase (PGPPAI15), EC 3.1.3.27
   Water + Phosphatidylglycerophosphate (12-methyl-tetradecanoyl, anteiso-C15) -> Phosphatidylglycerol (12-methyl-tetradecanoyl, anteiso-C15) + hydrogenphosphate  (cytoplasm)
   Genes: DQN51_RS04520

70. anteisoheptadecanoyl-glycerol-3-phosphate O-acyltransferase (G3PATAI17), EC 2.3.1.15
   fa12coa,Anteiso-C17:0 CoA Anteisoheptadecanoyl-CoA + Glycerol 3-phosphate -> 1-anteisoheptadecanoyl-sn-glycerol 3-phosphate (14-methyl-hexadecanoyl, anteiso-C17) + Coenzyme A  (cytoplasm)
   Genes: unknown gene and LVISKB_RS05085

71. anteisoheptadecanoyl-1-acylglycerol-3-phosphate O-acyltransferase (ACOAAGPATAI17), EC 2.3.1.51
   1-anteisoheptadecanoyl-sn-glycerol 3-phosphate (14-methyl-hexadecanoyl, anteiso-C17) + fa12coa,Anteiso-C17:0 CoA Anteisoheptadecanoyl-CoA -> Coenzyme A + 1,2-dianteisoheptadecanoyl-sn-glycerol 3-phosphate (14-methyl-hexadecanoyl, anteiso-C17)  (cytoplasm)
   Genes: WP_051053373.1 or LVISKB_RS06435

72. anteisoheptadecanoyl-phosphatidate cytidylyltransferase (DASYNAI17), EC 2.7.7.41
   CTP + proton + 1,2-dianteisoheptadecanoyl-sn-glycerol 3-phosphate (14-methyl-hexadecanoyl, anteiso-C17) -> CDP-1,2-dianteisoheptadecanoylglycerol (14-methyl-hexadecanoyl, anteiso-C17) + Diphosphate  (cytoplasm)
   Genes: LVISKB_RS06375 or WP_011668019.1

73. anteisoheptadecanoyl-CDPdiacylglycerolsn-glycerol-3-phosphate 3-phosphatidyltransferase (PGSAAI17), EC 2.7.8.5
   CDP-1,2-dianteisoheptadecanoylglycerol (14-methyl-hexadecanoyl, anteiso-C17) + Glycerol 3-phosphate -> CMP + proton + Phosphatidylglycerophosphate (14-methyl-hexadecanoyl, anteiso-C17)  (cytoplasm)
   Genes: pgsA or LVISKB_RS04070

74. anteisoheptadecanoyl-Phosphatidylglycerophosphate phosphohydrolase (PGPPAI17), EC 3.1.3.27
   Water + Phosphatidylglycerophosphate (14-methyl-hexadecanoyl, anteiso-C17) -> Phosphatidylglycerol (14-methyl-hexadecanoyl, anteiso-C17) + hydrogenphosphate  (cytoplasm)
   Genes: DQN51_RS04520

75. anteisoheptadecanoyl-CDPdiacylglycerol-serine O-phosphatidyltransferase (PSSAAI17), EC 2.7.8.8
   CDP-1,2-dianteisoheptadecanoylglycerol (14-methyl-hexadecanoyl, anteiso-C17) + L-serine -> CMP + proton + Phosphatidylserine (14-methyl-hexadecanoyl, anteiso-C17)  (cytoplasm)

76. anteisoheptadecanoyl-phosphatidylserine decarboxylase (PSDAI17), EC 4.1.1.65
   proton + Phosphatidylserine (14-methyl-hexadecanoyl, anteiso-C17) -> Carbon dioxide + Phosphatidylethanolamine (14-methyl-hexadecanoyl, anteiso-C17)  (cytoplasm)

77. isotetradecanoyl-glycerol-3-phosphate O-acyltransferase (G3PATI14), EC 2.3.1.15
   Glycerol 3-phosphate + proton + fa1coa,Iso-C14:0 CoA Isotetradecanoyl-CoA -> 1-isotetradecanoyl-sn-glycerol 3-phosphate (12-methyl-tridecanoyl, iso-C14) + Coenzyme A  (cytoplasm)
   Genes: LVISKB_RS05085 and unknown gene

78. isotetradecanoyl-1-acylglycerol-3-phosphate O-acyltransferase (ACOAAGPATI14), EC 2.3.1.51
   1-isotetradecanoyl-sn-glycerol 3-phosphate (12-methyl-tridecanoyl, iso-C14) + fa1coa,Iso-C14:0 CoA Isotetradecanoyl-CoA -> Coenzyme A + proton + 1,2-diisotetradecanoyl-sn-glycerol 3-phosphate (12-methyl-tridecanoyl, iso-C14)  (cytoplasm)
   Genes: WP_051053373.1 or LVISKB_RS06435

79. isotetradecanoyl-phosphatidate cytidylyltransferase (DASYNI14), EC 2.7.7.41
   CTP + proton + 1,2-diisotetradecanoyl-sn-glycerol 3-phosphate (12-methyl-tridecanoyl, iso-C14) -> CDP-1,2-diisotetradecanoylglycerol (12-methyl-tridecanoyl, iso-C14) + Diphosphate  (cytoplasm)
   Genes: LVISKB_RS06375 or WP_011668019.1

80. isotetradecanoyl-CDPdiacylglycerolsn-glycerol-3-phosphate 3-phosphatidyltransferase (PGSAI14), EC 2.7.8.5
   CDP-1,2-diisotetradecanoylglycerol (12-methyl-tridecanoyl, iso-C14) + Glycerol 3-phosphate -> CMP + proton + Phosphatidylglycerophosphate (12-methyltridecanoyl, iso-C14)  (cytoplasm)
   Genes: LVISKB_RS04070 or pgsA

81. isotetradecanoyl-Phosphatidylglycerophosphate phosphohydrolase (PGPPI14), EC 3.1.3.27
   Water + Phosphatidylglycerophosphate (12-methyltridecanoyl, iso-C14) -> Phosphatidylglycerol (12-methyltridecanoyl, iso-C14) + hydrogenphosphate  (cytoplasm)
   Genes: DQN51_RS04520

82. isopentadecanoyl-glycerol-3-phosphate O-acyltransferase (G3PATI15), EC 2.3.1.15
   Glycerol 3-phosphate + proton + fa3coa,Iso-C15:0 CoA Isopentadecanoyl-CoA -> 1-isopentadecanoyl-sn-glycerol 3-phosphate (13-methyl-tetradecanoyl, iso-C15) + Coenzyme A  (cytoplasm)
   Genes: unknown gene and LVISKB_RS05085

83. isopentadecanoyl-1-acylglycerol-3-phosphate O-acyltransferase (ACOAAGPATI15), EC 2.3.1.51
   1-isopentadecanoyl-sn-glycerol 3-phosphate (13-methyl-tetradecanoyl, iso-C15) + fa3coa,Iso-C15:0 CoA Isopentadecanoyl-CoA -> Coenzyme A + proton + 1,2-diisopentadecanoyl-sn-glycerol 3-phosphate (13-methyl-tetradecanoyl, iso-C15)  (cytoplasm)
   Genes: WP_051053373.1 or LVISKB_RS06435

84. isopentadecanoyl-phosphatidate cytidylyltransferase (DASYNI15), EC 2.7.7.41
   CTP + proton + 1,2-diisopentadecanoyl-sn-glycerol 3-phosphate (13-methyl-tetradecanoyl, iso-C15) -> CDP-1,2-diisopentadecanoylglycerol (13-methyl-tetradecanoyl, iso-C15) + Diphosphate  (cytoplasm)
   Genes: LVISKB_RS06375 or WP_011668019.1

85. isopentadecanoyl-CDPdiacylglycerolsn-glycerol-3-phosphate 3-phosphatidyltransferase (PGSAI15), EC 2.7.8.5
   CDP-1,2-diisopentadecanoylglycerol (13-methyl-tetradecanoyl, iso-C15) + Glycerol 3-phosphate -> CMP + proton + Phosphatidylglycerophosphate (13-methyltetradecanoyl, iso-C15)  (cytoplasm)
   Genes: pgsA or LVISKB_RS04070

86. isopentadecanoyl-Phosphatidylglycerophosphate phosphohydrolase (PGPPI15), EC 3.1.3.27
   Water + Phosphatidylglycerophosphate (13-methyltetradecanoyl, iso-C15) -> Phosphatidylglycerol (13-methyltetradecanoyl, iso-C15) + hydrogenphosphate  (cytoplasm)
   Genes: DQN51_RS04520

87. isohexadecanoyl-glycerol-3-phosphate O-acyltransferase (G3PATI16), EC 2.3.1.15
   Glycerol 3-phosphate + proton + fa6coa,Iso-C16:0 CoA Isohexadecanoyl-CoA -> 1-isohexadecanoyl-sn-glycerol 3-phosphate (14-methyl-pentadecanoyl, iso-C16) + Coenzyme A  (cytoplasm)
   Genes: unknown gene and LVISKB_RS05085

88. isohexadecanoyl-1-acylglycerol-3-phosphate O-acyltransferase (ACOAAGPATI16), EC 2.3.1.51
   1-isohexadecanoyl-sn-glycerol 3-phosphate (14-methyl-pentadecanoyl, iso-C16) + fa6coa,Iso-C16:0 CoA Isohexadecanoyl-CoA -> Coenzyme A + proton + 1,2-diisohexadecanoyl-sn-glycerol 3-phosphate (14-methyl-pentadecanoyl, iso-C16)  (cytoplasm)
   Genes: LVISKB_RS06435 or WP_051053373.1

89. isohexadecanoyl-phosphatidate cytidylyltransferase (DASYNI16), EC 2.7.7.41
   CTP + proton + 1,2-diisohexadecanoyl-sn-glycerol 3-phosphate (14-methyl-pentadecanoyl, iso-C16) -> CDP-1,2-diisohexadecanoylglycerol (14-methyl-pentadecanoyl, iso-C16) + Diphosphate  (cytoplasm)
   Genes: WP_011668019.1 or LVISKB_RS06375

90. isohexadecanoyl-CDPdiacylglycerolsn-glycerol-3-phosphate 3-phosphatidyltransferase (PGSAI16), EC 2.7.8.5
   CDP-1,2-diisohexadecanoylglycerol (14-methyl-pentadecanoyl, iso-C16) + Glycerol 3-phosphate -> CMP + proton + Phosphatidylglycerophosphate (14-methylpentadecanoyl, iso-C16)  (cytoplasm)
   Genes: LVISKB_RS04070 or pgsA

91. isohexadecanoyl-Phosphatidylglycerophosphate phosphohydrolase (PGPPI16), EC 3.1.3.27
   Water + Phosphatidylglycerophosphate (14-methylpentadecanoyl, iso-C16) -> Phosphatidylglycerol (14-methylpentadecanoyl, iso-C16) + hydrogenphosphate  (cytoplasm)
   Genes: DQN51_RS04520

92. isoheptadecanoyl-glycerol-3-phosphate O-acyltransferase (G3PATI17), EC 2.3.1.15
   Glycerol 3-phosphate + fa11coa, Iso-C17:0 CoA Isoheptadecanoyl-CoA -> 1-isoheptadecanoyl-sn-glycerol 3-phosphate (15-methyl-hexadecanoyl, iso-C17) + Coenzyme A  (cytoplasm)
   Genes: unknown gene and LVISKB_RS05085

93. isoheptadecanoyl-1-acylglycerol-3-phosphate O-acyltransferase (ACOAAGPATI17), EC 2.3.1.51
   1-isoheptadecanoyl-sn-glycerol 3-phosphate (15-methyl-hexadecanoyl, iso-C17) + fa11coa, Iso-C17:0 CoA Isoheptadecanoyl-CoA -> Coenzyme A + 1,2-diisoheptadecanoyl-sn-glycerol 3-phosphate (15-methyl-hexadecanoyl, iso-C17)  (cytoplasm)
   Genes: WP_051053373.1 or LVISKB_RS06435

94. isoheptadecanoyl-phosphatidate cytidylyltransferase (DASYNI17), EC 2.7.7.41
   CTP + proton + 1,2-diisoheptadecanoyl-sn-glycerol 3-phosphate (15-methyl-hexadecanoyl, iso-C17) -> CDP-1,2-diisoheptadecanoylglycerol (15-methyl-hexadecanoyl, iso-C17) + Diphosphate  (cytoplasm)
   Genes: WP_011668019.1 or LVISKB_RS06375

95. isoheptadecanoyl-CDPdiacylglycerolsn-glycerol-3-phosphate 3-phosphatidyltransferase (PGSAI17), EC 2.7.8.5
   CDP-1,2-diisoheptadecanoylglycerol (15-methyl-hexadecanoyl, iso-C17) + Glycerol 3-phosphate -> CMP + proton + Phosphatidylglycerophosphate (15-methyl-hexadecanoyl, iso-C17)  (cytoplasm)
   Genes: LVISKB_RS04070 or pgsA

96. isoheptadecanoyl-Phosphatidylglycerophosphate phosphohydrolase (PGPPI17), EC 3.1.3.27
   Water + Phosphatidylglycerophosphate (15-methyl-hexadecanoyl, iso-C17) -> Phosphatidylglycerol (15-methyl-hexadecanoyl, iso-C17) + hydrogenphosphate  (cytoplasm)
   Genes: DQN51_RS04520

97. isoheptadecanoyl-CDPdiacylglycerol-serine O-phosphatidyltransferase (PSSAI17), EC 2.7.8.8
   CDP-1,2-diisoheptadecanoylglycerol (15-methyl-hexadecanoyl, iso-C17) + L-serine -> CMP + proton + Phosphatidylserine (15-methyl-hexadecanoyl, iso-C17)  (cytoplasm)

98. isoheptadecanoyl-phosphatidylserine decarboxylase (PSDI17), EC 4.1.1.65
   proton + Phosphatidylserine (15-methyl-hexadecanoyl, iso-C17) -> Carbon dioxide + Phosphatidylethanolamine (15-methyl-hexadecanoyl, iso-C17)  (cytoplasm)

99. glycerol-3-phosphate cytidylyltransferase (G3PCT), EC 2.7.7.39
   CTP + Glycerol 3-phosphate + proton -> CDPglycerol + Diphosphate  (cytoplasm)
   Genes: LVISKB_RS07485 or tagD

100. Glycerol-3-Phosphate Dehydrogenase (NAD) (G3PD1), EC 1.1.1.94
   Glycerol 3-phosphate + Nicotinamide adenine dinucleotide <-> Dihydroxyacetone phosphate + proton + Nicotinamide adenine dinucleotide - reduced  (cytoplasm)
   Genes: LVISKB_RS03205 or LVISKB_RS03205

101. glycerol-3-phosphate dehydrogenase (NADP) (G3PD2), EC 1.1.1.94
   Glycerol 3-phosphate + Nicotinamide adenine dinucleotide phosphate -> Dihydroxyacetone phosphate + proton + Nicotinamide adenine dinucleotide phosphate - reduced  (cytoplasm)
   Genes: LVISKB_RS03205 or LVISKB_RS03205

102. N-Acyl-L-amino-acid amidohydrolase (ALAAH)
   N-Acyl-L-amino acid + Water <-> R total + proton + L-2-Amino acid  (cytoplasm)
   Genes: WP_041815100.1 or WP_011667597.1 or WP_011668934.1 or WP_024855252.1

103. CTP:D-fructose-6-phosphate 1-phosphotransferase (CTPF6PT)
   CTP + D-Fructose 6-phosphate <-> CDP + D-Fructose 1,6-bisphosphate + proton  (cytoplasm)
   Genes: LVISKB_RS07265 or LVISKB_RS08260

104. diacylglycerol kinase (n-C12:0) (DAGK120), EC 2.7.1.107
   1,2-Diacyl-sn-glycerol (didodecanoyl, n-C12:0) + ATP -> ADP + proton + 1,2-didodecanoyl-sn-glycerol 3-phosphate  (cytoplasm)
   Genes: WP_021741035.1 or WP_011668086.1 or LVISKB_RS06090 or DQN51_RS08500 or WP_041815379.1

105. diacylglycerol kinase (n-C14:0) (DAGK140), EC 2.7.1.107
   1,2-Diacyl-sn-glycerol (ditetradecanoyl, n-C14:0) + ATP -> ADP + proton + 1,2-ditetradecanoyl-sn-glycerol 3-phosphate  (cytoplasm)
   Genes: WP_041815379.1 or DQN51_RS08500 or WP_021741035.1 or WP_011668086.1 or LVISKB_RS06090

106. diacylglycerol kinase (n-C14:1) (DAGK141), EC 2.7.1.107
   1,2-Diacyl-sn-glycerol (ditetradec-7-enoyl, n-C14:1) + ATP -> ADP + proton + 1,2-ditetradec-7-enoyl-sn-glycerol 3-phosphate  (cytoplasm)
   Genes: DQN51_RS08500 or WP_041815379.1 or LVISKB_RS06090 or WP_011668086.1 or WP_021741035.1

107. diacylglycerol kinase (n-C16:0) (DAGK160), EC 2.7.1.107
   1,2-Diacyl-sn-glycerol (dihexadecanoyl, n-C16:0) + ATP -> ADP + proton + 1,2-dihexadecanoyl-sn-glycerol 3-phosphate  (cytoplasm)
   Genes: WP_011668086.1 or WP_021741035.1 or LVISKB_RS06090 or WP_041815379.1 or DQN51_RS08500

108. diacylglycerol kinase (n-C16:1) (DAGK161), EC 2.7.1.107
   1,2-Diacyl-sn-glycerol (dihexadec-9-enoyl, n-C16:1) + ATP -> ADP + proton + 1,2-dihexadec-9-enoyl-sn-glycerol 3-phosphate  (cytoplasm)
   Genes: WP_041815379.1 or DQN51_RS08500 or LVISKB_RS06090 or WP_011668086.1 or WP_021741035.1

109. diacylglycerol kinase (n-C18:0) (DAGK180), EC 2.7.1.107
   1,2-Diacyl-sn-glycerol (dioctadecanoyl, n-C18:0) + ATP -> ADP + proton + 1,2-dioctadecanoyl-sn-glycerol 3-phosphate  (cytoplasm)
   Genes: WP_011668086.1 or LVISKB_RS06090 or WP_021741035.1 or DQN51_RS08500 or WP_041815379.1

110. diacylglycerol kinase (n-C18:1) (DAGK181), EC 2.7.1.107
   1,2-Diacyl-sn-glycerol (dioctadec-11-enoyl, n-C18:1) + ATP -> ADP + proton + 1,2-dioctadec-11-enoyl-sn-glycerol 3-phosphate  (cytoplasm)
   Genes: WP_021741035.1 or WP_011668086.1 or LVISKB_RS06090 or DQN51_RS08500 or WP_041815379.1

111. Ethanolamine-Phosphate Cytidylyltransferase (EPCTX), EC 2.7.7.14
   (2-Aminoethyl)phosphonate + CTP + proton -> CMP-2-aminoethylphosphonate + Diphosphate  (cytoplasm)
   Genes: LVISKB_RS04720

112. Glycerophosphodiester Phosphodiesterase (Glycerophosphocholine) (GPDDA1), EC 3.1.4.2, 3.1.4.46
   sn-Glycero-3-phosphocholine + Water -> Choline + Glycerol 3-phosphate + proton  (cytoplasm)
   Genes: DQN51_RS00690 or LVISKB_RS00550 or WP_011667716.1 or LVISKB_RS04890 or LVISKB_RS03930

113. Choline dehydrogenase (NADP) (CHOLDH)
   Choline + Nicotinamide adenine dinucleotide phosphate <-> betaine aldehyde + proton + Nicotinamide adenine dinucleotide phosphate - reduced  (cytoplasm)
   Genes: LVISKB_RS00555 or WP_041815855.1 or WP_011667636.1 or LVISKB_RS05495 or LVISKB_RS01230 or LVISKB_RS04770

114. Choline Kinase (CHOLK), EC 2.7.1.32
   ATP + Choline -> ADP + choline phosphate(1-) + proton  (cytoplasm)
   Genes: WP_011667591.1 or LVISKB_RS05550

115. Glycerophosphodiester phosphodiesterase (Glycerophosphoethanolamine) (GPDDA2), EC 3.1.4.46
   sn-Glycero-3-phosphoethanolamine + Water -> Ethanolamine + Glycerol 3-phosphate + proton  (cytoplasm)
   Genes: LVISKB_RS00550 or WP_011667716.1 or LVISKB_RS03930 or LVISKB_RS04890 or DQN51_RS00690

116. Glycerophosphodiester phosphodiesterase (Glycerophosphoglycerol) (GPDDA4), EC 3.1.4.46
   Glycerophosphoglycerol + Water -> Glycerol 3-phosphate + Glycerol + proton  (cytoplasm)
   Genes: DQN51_RS00690 or WP_011667716.1 or LVISKB_RS00550 or LVISKB_RS04890 or LVISKB_RS03930

117. anteisoheptadecanoyl-Diacylglycerol kinase (IAHDGK), EC 2.7.1.107
   1,2-Dianteisoheptadecanoyl-sn-glycerol + ATP -> ADP + proton + 1,2-dianteisoheptadecanoyl-sn-glycerol 3-phosphate (14-methyl-hexadecanoyl, anteiso-C17)  (cytoplasm)
   Genes: WP_041815379.1 or DQN51_RS08500 or WP_011668086.1 or LVISKB_RS06090 or WP_021741035.1

118. anteisopentadecanoyl-Diacylglycerol kinase (IAPDGK), EC 2.7.1.107
   1,2-Dianteisopentadecanoyl-sn-glycerol + ATP -> ADP + proton + 1,2-dianteisopentadecanoyl-sn-glycerol 3-phosphate (12-methyl-tetradecanoyl, anteiso-C15)  (cytoplasm)
   Genes: WP_041815379.1 or DQN51_RS08500 or LVISKB_RS06090 or WP_011668086.1 or WP_021741035.1

119. isoheptadecanoyl-Diacylglycerol kinase (IHDGK), EC 2.7.1.107
   1,2-Diisoheptadecanoyl-sn-glycerol + ATP -> ADP + proton + 1,2-diisoheptadecanoyl-sn-glycerol 3-phosphate (15-methyl-hexadecanoyl, iso-C17)  (cytoplasm)
   Genes: DQN51_RS08500 or WP_041815379.1 or WP_021741035.1 or WP_011668086.1 or LVISKB_RS06090

120. isohexadecanoyl-Diacylglycerol kinase (IHXDGK), EC 2.7.1.107
   1,2-Diisohexadecanoyl-sn-glycerol + ATP -> ADP + proton + 1,2-diisohexadecanoyl-sn-glycerol 3-phosphate (14-methyl-pentadecanoyl, iso-C16)  (cytoplasm)
   Genes: WP_011668086.1 or WP_021741035.1 or LVISKB_RS06090 or DQN51_RS08500 or WP_041815379.1

121. isopentadecanoyl-Diacylglycerol kinase (IPDGK), EC 2.7.1.107
   1,2-Diisopentadecanoyl-sn-glycerol + ATP -> ADP + proton + 1,2-diisopentadecanoyl-sn-glycerol 3-phosphate (13-methyl-tetradecanoyl, iso-C15)  (cytoplasm)
   Genes: LVISKB_RS06090 or WP_011668086.1 or WP_021741035.1 or WP_041815379.1 or DQN51_RS08500

122. isotetradecanoyl-Diacylglycerol kinase (ITDGK), EC 2.7.1.107
   1,2-Diisotetradecanoyl-sn-glycerol + ATP -> ADP + proton + 1,2-diisotetradecanoyl-sn-glycerol 3-phosphate (12-methyl-tridecanoyl, iso-C14)  (cytoplasm)
   Genes: DQN51_RS08500 or WP_041815379.1 or LVISKB_RS06090 or WP_011668086.1 or WP_021741035.1

123. Lysolecithin 2,3-acylmutase (LPCHOL23AM)
   2-Acyl-Sn-Glycero-3-Phosphocholine <-> lysophosphatidylcholine  (cytoplasm)
   Genes: WP_011667461.1 or LVISKB_RS03425

124. CTP:N-methylethanolamine-phosphate cytidylyltransferase (MEAPCT)
   N-methylethanolaminium phosphate(1-) + CTP + proton <-> CDP-N-methylethanolamine + Diphosphate  (cytoplasm)
   Genes: LVISKB_RS03515

125. Serine-phosphoethanolamine ethanolaminephosphohydrolase (SERPEAPH)
   Water + Serine phosphoethanolamine <-> O-phosphonatoethanaminium(1-) + proton + L-serine  (cytoplasm)
   Genes: LVISKB_RS10305

126. Phosphoethanolamine Cytidyltransferase (PETHCT), EC 2.7.7.14
   CTP + O-phosphonatoethanaminium(1-) + proton -> CDP-ethanolamine(1-) + Diphosphate  (cytoplasm)
   Genes: LVISKB_RS04720

127. Alkyl Acylglycerol Phosphoethanolamine Transferase (AGLPET)
   1-alkyl 2-acylglycerol + CDP-ethanolamine(1-) + proton -> 1-alkyl 2-acylglycerol 3-phosphoethanolamine + CMP + Water  (cytoplasm)
   Genes: mraY or LVISKB_RS06920